A KEGG organism pathway
Organism: Oceanispirochaeta crateris (Prokaryotes > Bacteria > Spirochaetota > Oceanispirochaeta)
The steps and any description are KEGG's general ones. This genome's genes are matched to them by orthology.

Reactions:
- L-Glutamate <=> Ammonia + 2-Oxoglutarate. L-Glutamate + NAD+ + H2O <=> 2-Oxoglutarate + Ammonia + NADH + H+ (R00243, EC 1.4.1.3). Catalysed by glutamate dehydrogenase (NAD(P)+): EXM22_16590.
- L-Glutamate <=> Ammonia + 2-Oxoglutarate. L-Glutamate + NADP+ + H2O <=> 2-Oxoglutarate + Ammonia + NADPH + H+ (R00248, EC 1.4.1.13, 1.4.1.3, 1.4.1.4). Catalysed by glutamate dehydrogenase (NAD(P)+): EXM22_16590; glutamate dehydrogenase (NADP+): EXM22_08565; glutamate synthase (NADPH) large chain: gltB (EXM22_07315); glutamate synthase (NADPH) small chain: gltA (EXM22_12465), gltA (EXM22_14385), EXM22_07310.
- L-Glutamine + 2-Oxoglutarate => L-Glutamate. 2 L-Glutamate + NADP+ <=> L-Glutamine + 2-Oxoglutarate + NADPH + H+ (R00114, EC 1.4.1.13). Catalysed by glutamate synthase (NADPH) large chain: gltB; glutamate synthase (NADPH) small chain: gltA, EXM22_07310.
- L-Glutamate => L-Glutamine. ATP + L-Glutamate + Ammonia <=> ADP + Orthophosphate + L-Glutamine (R00253, EC 6.3.1.2). Catalysed by glutamine synthetase: EXM22_17880.
- L-Glutamine => Ammonia + L-Glutamate. L-Glutamine + H2O <=> L-Glutamate + Ammonia (R00256, EC 6.3.5.5). Catalysed by carbamoyl-phosphate synthase large subunit: carB (EXM22_07130); carbamoyl-phosphate synthase small subunit: carA (EXM22_07135).
- L-Glutamine => Carbamoyl phosphate. 2 ATP + L-Glutamine + HCO3- + H2O <=> 2 ADP + Orthophosphate + L-Glutamate + Carbamoyl phosphate (R00575, EC 6.3.5.5). Catalysed by carbamoyl-phosphate synthase large subunit: carB; carbamoyl-phosphate synthase small subunit: carA.
- L-Glutamine => D-Glucosamine 6-phosphate. L-Glutamine + D-Fructose 6-phosphate <=> L-Glutamate + D-Glucosamine 6-phosphate (R00768, EC 2.6.1.16). Catalysed by glutamine---fructose-6-phosphate transaminase (isomerizing): glmS (EXM22_10985), EXM22_06405.
- L-Glutamine => 5-Phosphoribosylamine. 5-Phosphoribosylamine + Diphosphate + L-Glutamate <=> L-Glutamine + 5-Phospho-alpha-D-ribose 1-diphosphate + H2O (R01072, EC 2.4.2.14). Catalysed by amidophosphoribosyltransferase: EXM22_05055.
- L-Alanine <=> Pyruvate. L-Alanine + 2-Oxoglutarate <=> Pyruvate + L-Glutamate (R00258, EC 2.6.1.2). Catalysed by alanine-synthesizing transaminase: EXM22_03840.
- L-Aspartate <=> Oxaloacetate. L-Aspartate + 2-Oxoglutarate <=> Oxaloacetate + L-Glutamate (R00355, EC 2.6.1.1). Catalysed by aspartate aminotransferase: EXM22_17655.
- L-Aspartate => Oxaloacetate. L-Aspartate + H2O + Oxygen <=> Oxaloacetate + Ammonia + Hydrogen peroxide (R00357, EC 1.4.3.16). Catalysed by L-aspartate oxidase: nadB (EXM22_07060).
- L-Asparagine => L-Aspartate. L-Asparagine + H2O <=> L-Aspartate + Ammonia (R00485, EC 3.5.1.1). Catalysed by L-asparaginase: EXM22_00065.
- L-Aspartate => Fumarate. L-Aspartate <=> Fumarate + Ammonia (R00490, EC 4.3.1.1). Catalysed by aspartate ammonia-lyase: EXM22_03100.
- L-Aspartate => N6-(1,2-Dicarboxyethyl)-AMP. GTP + IMP + L-Aspartate <=> GDP + Orthophosphate + N6-(1,2-Dicarboxyethyl)-AMP (R01135, EC 6.3.4.4). Catalysed by adenylosuccinate synthase: purA (EXM22_06620).
- N6-(1,2-Dicarboxyethyl)-AMP => Fumarate. N6-(1,2-Dicarboxyethyl)-AMP <=> Fumarate + AMP (R01083, EC 4.3.2.2). Catalysed by adenylosuccinate lyase: EXM22_06630.
- L-Aspartate => N-Carbamoyl-L-aspartate. Carbamoyl phosphate + L-Aspartate <=> Orthophosphate + N-Carbamoyl-L-aspartate (R01397, EC 2.1.3.2). Catalysed by aspartate carbamoyltransferase: pyrB (EXM22_04580).
- L-Aspartate => N-(L-Arginino)succinate. ATP + L-Citrulline + L-Aspartate <=> AMP + Diphosphate + N-(L-Arginino)succinate (R01954, EC 6.3.4.5). Catalysed by argininosuccinate synthase: EXM22_05195.
- N-(L-Arginino)succinate => Fumarate. N-(L-Arginino)succinate <=> Fumarate + L-Arginine (R01086, EC 4.3.2.1). Catalysed by argininosuccinate lyase: argH (EXM22_11535).

Compounds on the reference map, across all species:
Ammonia; Pyruvate; L-Glutamate; 2-Oxoglutarate; Oxaloacetate; L-Alanine; Succinate; L-Aspartate; L-Glutamine; Fumarate; L-Asparagine; Citrate; Carbamoyl phosphate; Succinate semialdehyde; 4-Aminobutanoate; D-Glucosamine 6-phosphate; D-Aspartate; N-Carbamoyl-L-aspartate; 2-Oxoglutaramate; N-Acetyl-L-aspartate; 2-Oxosuccinamate; 5-Phosphoribosylamine; N-(L-Arginino)succinate; N6-(1,2-Dicarboxyethyl)-AMP; (S)-1-Pyrroline-5-carboxylate; N-Acetylaspartylglutamate; beta-Citryl-L-glutamate; N-Acetylaspartylglutamylglutamate

This pathway is Alanine, aspartate and glutamate metabolism - Oceanispirochaeta crateris.
KEGG pathway ock00250
Class: Metabolism > Amino acid metabolism

Related pathways:
- Glycolysis / Gluconeogenesis; Citrate cycle (TCA cycle); Arginine biosynthesis; Purine metabolism; Pyrimidine metabolism; Glycine, serine and threonine metabolism; Monobactam biosynthesis; Lysine biosynthesis; Arginine and proline metabolism; Histidine metabolism; Cyanoamino acid metabolism; D-Amino acid metabolism; Glutathione metabolism; Amino sugar and nucleotide sugar metabolism; Pyruvate metabolism; Glyoxylate and dicarboxylate metabolism; Butanoate metabolism; C5-Branched dibasic acid metabolism; Nicotinate and nicotinamide metabolism; Pantothenate and CoA biosynthesis; Porphyrin metabolism; Nitrogen metabolism
